Organism: Marinoscillum furvescens DSM 4134. Proteins placed by automatic annotation (unreviewed entries).

Sub-pathway: 5-phospho-alpha-D-ribose 1-diphosphate from D-ribose 5-phosphate (route I)
Step 1 of 1: ribose-phosphate diphosphokinase (EC 2.7.6.1). Genes: prs (C7460_102222, A0A3D9L9Q5)
  D-ribose 5-phosphate + ATP = 5-phospho-alpha-D-ribose 1-diphosphate + AMP + H(+) [RHEA:15609]

Pathway: 5-phospho-alpha-D-ribose 1-diphosphate biosynthesis (metabolic intermediate biosynthesis) in Marinoscillum furvescens DSM 4134.
